Caprolactam degradation - Halomonas sp. R57-5
KEGG pathway ham00930
Organism: Halomonas sp. R57-5 (Prokaryotes > Bacteria > other Gammaproteobacteria > Halomonas)
Genes are placed on KEGG's reference pathway by orthology. The organism may not use every step.
Class: Metabolism > Xenobiotics biodegradation and metabolism

Reactions:
* epsilon-Caprolactone => 6-Hydroxyhexanoic acid. epsilon-Caprolactone + H2O <=> 6-Hydroxyhexanoic acid (R03751, EC 3.1.1.17). Catalysed by gluconolactonase: HALO1682.
* Adipyl-CoA => 5-Carboxy-2-pentenoyl-CoA. Adipyl-CoA + FAD <=> 5-Carboxy-2-pentenoyl-CoA + FADH2 (R06943, EC 1.3.99.-). Catalysed by acyl-CoA dehydrogenase: HALO2335.
* 5-Carboxy-2-pentenoyl-CoA => (3S)-3-Hydroxyadipyl-CoA. 5-Carboxy-2-pentenoyl-CoA + H2O <=> (3S)-3-Hydroxyadipyl-CoA (R06942, EC 4.2.1.17). Catalysed by 3-hydroxyacyl-CoA dehydrogenase / enoyl-CoA hydratase / 3-hydroxybutyryl-CoA epimerase / enoyl-CoA isomerase: HALO1935.
* (3S)-3-Hydroxyadipyl-CoA => 3-Oxoadipyl-CoA. (3S)-3-Hydroxyadipyl-CoA + NAD+ <=> 3-Oxoadipyl-CoA + NADH + H+ (R06941, EC 1.1.1.35). Catalysed by 3-hydroxyacyl-CoA dehydrogenase / enoyl-CoA hydratase / 3-hydroxybutyryl-CoA epimerase / enoyl-CoA isomerase: HALO1935.
